# Nicotinate and nicotinamide metabolism - Saccoglossus kowalevskii (acorn worm)
KEGG pathway sko00760
Organism: Saccoglossus kowalevskii (acorn worm) (Eukaryotes > Animals > other Deuterostomes > Hemichordates)
Derived from the reference map by orthology, which does not show that the pathway is active here.
Class: Metabolism > Metabolism of cofactors and vitamins

NAD biosynthesis, aspartate => quinolinate => NAD (module M00115, partly present)
1. L-Aspartate => Iminoaspartate. L-Aspartate + NAD+ <=> Iminoaspartate + NADH + H+ (R07410, EC 1.4.1.21). Catalysed by aspartate dehydrogenase: 100369721. Alternatively: L-Aspartate + NADP+ <=> Iminoaspartate + NADPH + H+ (R07407, EC 1.4.1.21). Catalysed by aspartate dehydrogenase: 100369721.
2. Iminoaspartate => Quinolinate. Reaction R04292. No gene is listed for this step.
3. Quinolinate => Nicotinate D-ribonucleotide. Nicotinate D-ribonucleotide + Diphosphate + CO2 <=> Quinolinate + 5-Phospho-alpha-D-ribose 1-diphosphate (R03348, EC 2.4.2.19). Catalysed by nicotinate-nucleotide pyrophosphorylase (carboxylating): 100367107.
4. Nicotinate D-ribonucleotide <=> Deamino-NAD+. ATP + Nicotinate D-ribonucleotide <=> Diphosphate + Deamino-NAD+ (R03005, EC 2.7.7.1, 2.7.7.18). Catalysed by nicotinamide mononucleotide adenylyltransferase: 102805619.
5. Deamino-NAD+ => NAD+. ATP + Deamino-NAD+ + L-Glutamine + H2O <=> AMP + Diphosphate + NAD+ + L-Glutamate (R00257, EC 6.3.5.1). Catalysed by NAD+ synthase (glutamine-hydrolysing): 100371185.

Further reactions
- Nicotinate D-ribonucleotide <=> Nicotinate. Nicotinate D-ribonucleotide + Diphosphate + ADP + Orthophosphate <=> Nicotinate + 5-Phospho-alpha-D-ribose 1-diphosphate + ATP + H2O + H+ (R01724, EC 6.3.4.21). Catalysed by nicotinate phosphoribosyltransferase: 100373926.
- Nicotinate D-ribonucleotide => Nicotinate D-ribonucleoside. Nicotinate D-ribonucleotide + H2O <=> Nicotinate D-ribonucleoside + Orthophosphate (R03346, EC 3.1.3.5). Catalysed by 5'-nucleotidase: 100372896, 100374518, 102802362, 102803947, 102804620; 5'-nucleotidase: 100371131, 100371283, 100371388, 100371697, 100376987, 100378171, 100378832, 102804062.
- Nicotinate D-ribonucleoside <=> Nicotinate. Nicotinate D-ribonucleoside + Orthophosphate <=> Nicotinate + alpha-D-Ribose 1-phosphate + H+ (R02295, EC 2.4.2.1). Catalysed by purine-nucleoside phosphorylase: 100377563.
- Nicotinate D-ribonucleoside => Nicotinate D-ribonucleotide. Nicotinate D-ribonucleotide + ADP <=> Nicotinate D-ribonucleoside + ATP (R03347, EC 2.7.1.173). Catalysed by nicotinamide/nicotinate riboside kinase: 102804040.
- Deamino-NAD+ => Nicotinate D-ribonucleotide. Deamino-NAD+ + H2O <=> AMP + Nicotinate D-ribonucleotide (R03004, EC 3.6.1.22, 3.6.1.9). Catalysed by ectonucleotide pyrophosphatase/phosphodiesterase family member 1/3: 102800943, 102806139; NAD+ diphosphatase: 102810122.
- NAD+ => Nicotinamide. NAD+ + H2O <=> Nicotinamide + ADP-ribose (R00102, EC 3.2.2.6). Catalysed by ADP-ribosyl cyclase 2: 100370260; NAD(+) hydrolase SARM1: 100372022.
- Nicotinamide => 1-Methylnicotinamide. S-Adenosyl-L-methionine + Nicotinamide + H+ <=> S-Adenosyl-L-homocysteine + 1-Methylnicotinamide (R01269, EC 2.1.1.1). Catalysed by nicotinamide N-methyltransferase: 100368621, 100368775, 100369070, 100369215, 100369659, 100372362, 100375774, 102808377.
- NAD+ => Nicotinamide D-ribonucleotide. NAD+ + H2O <=> AMP + Nicotinamide D-ribonucleotide (R00103, EC 3.6.1.22, 3.6.1.9). Catalysed by ectonucleotide pyrophosphatase/phosphodiesterase family member 1/3: 102800943, 102806139; NAD+ diphosphatase: 102810122.
- Nicotinamide D-ribonucleotide <=> NAD+. ATP + Nicotinamide D-ribonucleotide <=> Diphosphate + NAD+ (R00137, EC 2.7.7.1, 2.7.7.18). Catalysed by nicotinamide mononucleotide adenylyltransferase: 102805619.
- NAD+ => NADP+. ATP + NAD+ <=> ADP + NADP+ (R00104, EC 2.7.1.23). Catalysed by NAD+ kinase: 100372789, 102806449.
- NADP+ => Nicotinamide. NADP+ + Nicotinate <=> Nicotinamide + Nicotinic acid adenine dinucleotide phosphate (R00119, EC 2.4.99.20). Catalysed by ADP-ribosyl cyclase 2: 100370260.
- NAD+ => Nicotinamide. NAD+ + Histone N6-acetyl-L-lysine + H2O <=> Nicotinamide + Histone-L-lysine + O-Acetyl-ADP-ribose + H+ (R10633, EC 2.3.1.286). Catalysed by NAD-dependent protein deacetylase sirtuin 1: 100368502; NAD-dependent protein deacetylase sirtuin 2: 100377002, 102809250; NAD-dependent protein deacetylase sirtuin 3: 100376942; NAD-dependent protein deacetylase/lipoamidase sirtuin 4: 100377662; NAD-dependent protein deacetylase sirtuin 5: 100374956; NAD-dependent protein deacetylase sirtuin 6: 100375279; NAD-dependent protein deacetylase sirtuin 7: 102807294.
- NAD+ => Nicotinamide. NAD+ + Protein N6-acetyl-L-lysine + H2O <=> Nicotinamide + Protein lysine + O-Acetyl-ADP-ribose + H+ (R10634, EC 2.3.1.286). Catalysed by NAD-dependent protein deacetylase sirtuin 1: 100368502; NAD-dependent protein deacetylase sirtuin 2: 100377002, 102809250; NAD-dependent protein deacetylase sirtuin 3: 100376942; NAD-dependent protein deacetylase/lipoamidase sirtuin 4: 100377662; NAD-dependent protein deacetylase sirtuin 5: 100374956; NAD-dependent protein deacetylase sirtuin 6: 100375279; NAD-dependent protein deacetylase sirtuin 7: 102807294.
- NAD+ <=> NADP+. NADPH + NAD+ + H+ <=> NADP+ + NADH + H+ (R13176, EC 7.1.1.1). Catalysed by proton-translocating NAD(P)+ transhydrogenase: 100371784.
- Nicotinamide D-ribonucleotide <=> Nicotinamide. Nicotinamide D-ribonucleotide + Diphosphate <=> Nicotinamide + 5-Phospho-alpha-D-ribose 1-diphosphate (R01271, EC 2.4.2.12). Catalysed by nicotinamide phosphoribosyltransferase: 100370741.
- Nicotinamide D-ribonucleotide => Nicotinamide-beta-riboside. Nicotinamide D-ribonucleotide + H2O <=> Nicotinamide-beta-riboside + Orthophosphate (R02323, EC 3.1.3.5). Catalysed by 5'-nucleotidase: 100372896, 100374518, 102802362, 102803947, 102804620; 5'-nucleotidase: 100371131, 100371283, 100371388, 100371697, 100376987, 100378171, 100378832, 102804062.
- Nicotinamide-beta-riboside <=> Nicotinamide. Nicotinamide-beta-riboside + Orthophosphate <=> Nicotinamide + alpha-D-Ribose 1-phosphate (R02294, EC 2.4.2.1). Catalysed by purine-nucleoside phosphorylase: 100377563.
- Nicotinamide-beta-riboside => Nicotinamide D-ribonucleotide. ATP + Nicotinamide-beta-riboside <=> ADP + Nicotinamide D-ribonucleotide (R02324, EC 2.7.1.22). Catalysed by nicotinamide/nicotinate riboside kinase: 102804040.

Modules complete in this genome
- NAD biosynthesis, tryptophan => quinolinate => NAD (M00912)
